Organism: Vibrio ouci. Proteins placed by automatic annotation (unreviewed entries).

Sub-pathway: (S)-dihydroorotate from bicarbonate
Step 1 of 3: carbamoyl-phosphate synthase (glutamine-hydrolyzing) (EC 6.3.5.5); glutaminase (EC 3.5.1.2). Genes: carA (ELS82_16535, A0A4Y8WC30)
  hydrogencarbonate + L-glutamine + 2 ATP + H2O = carbamoyl phosphate + L-glutamate + 2 ADP + phosphate + 2 H(+) [RHEA:18633]
  L-glutamine + H2O = L-glutamate + NH4(+) [RHEA:15889]
Step 1 of 3: carbamoyl-phosphate synthase (glutamine-hydrolyzing) (EC 6.3.5.5); carbamoyl-phosphate synthase (ammonia) (EC 6.3.4.16). Genes: carB (ELS82_16530, A0A4Y8WC31)
  hydrogencarbonate + L-glutamine + 2 ATP + H2O = carbamoyl phosphate + L-glutamate + 2 ADP + phosphate + 2 H(+) [RHEA:18633]
  hydrogencarbonate + NH4(+) + 2 ATP = carbamoyl phosphate + 2 ADP + phosphate + 2 H(+) [RHEA:18029]
Step 2 of 3: aspartate carbamoyltransferase (EC 2.1.3.2). Genes: pyrB (ELS82_07985, A0A4Y8WHI4), pyrB (ELS82_03565, A0A4Y8WJD1)
  carbamoyl phosphate + L-aspartate = N-carbamoyl-L-aspartate + phosphate + H(+) [RHEA:20013]
Step 3 of 3: dihydroorotase (EC 3.5.2.3). Genes: pyrC (ELS82_13220, A0A4Y8WDY3)
  (S)-dihydroorotate + H2O = N-carbamoyl-L-aspartate + H(+) [RHEA:24296]

Sub-pathway: orotate from (S)-dihydroorotate (quinone route)
Step 1 of 1: dihydroorotate dehydrogenase (quinone) (EC 1.3.5.2). Genes: pyrD (ELS82_17915, A0A4Y8WB98)
  (S)-dihydroorotate + a quinone = orotate + a quinol [RHEA:30187]

Sub-pathway: UMP from orotate
Step 1 of 2: orotate phosphoribosyltransferase (EC 2.4.2.10). Genes: pyrE (ELS82_03135, A0A4Y8WKZ0)
  orotidine 5'-phosphate + diphosphate = orotate + 5-phospho-alpha-D-ribose 1-diphosphate [RHEA:10380]
Step 2 of 2: orotidine-5'-phosphate decarboxylase (EC 4.1.1.23). Genes: pyrF (ELS82_09960, A0A4Y8WGM1), pyrF (ELS82_01730, A0A4Y8WJR2), pyrF (ELS82_01710, A0A4Y8WLK3)
  orotidine 5'-phosphate + H(+) = UMP + CO2 [RHEA:11596]

Pathway: UMP biosynthesis via de novo pathway (pyrimidine metabolism) in Vibrio ouci.
